Organism: Dictyostelium discoideum

Inferred computationally, by protein orthology, from the curated human pathway; names of forms and residue numbers follow that pathway's proteins.

Steps, following the curated links (steps without a link are placed after those that make their inputs):

1. CES1,CES2 hydrolyze ASA- to ST
Equation: ASA- (hepatocyte) + H2O => H+ + acetate + ST (hepatocyte)
Location: endoplasmic reticulum lumen
Catalyst: CES1 trimer, CES2, carboxylic ester hydrolase activity (EC 3.1.1.1)
Where:
  ASA- (hepatocyte) = acetylsalicylate
  ST (hepatocyte) = salicylate
  CES1 trimer, CES2 = any of CES1 trimer, Homologues of CES2
  CES1 trimer = complex of 3 Homologues of CES1
  Homologues of CES1 = any of D2(18-567), cryS(18-567), CES1 (DDB_G0291344), CES1 (DDB_G0285555), CES1 (DDB_G0279717), CES1 (DDB_G0276969)
  Homologues of CES2 = any of D2(27-559), cryS(27-559), CES2 (DDB_G0291344), CES2 (DDB_G0285555), CES2 (DDB_G0279717), CES2 (DDB_G0276969)
References, PMID: 5013373, 9144407, 22674043, 16943252, 16837570, 7206363, 28677105, 16858120
Followed by: step 2, step 3

2. CYP2,3 cytochromes hydroxylate ST to 2,3-DHBA
Equation: O2 + ST (hepatocyte) => 2,3-DHBA + H2O
Location: endoplasmic reticulum lumen
Catalyst: CYP1A2,2C8,2C9,2D6,2E1,3A4 [endoplasmic reticulum membrane], monooxygenase activity
Where:
  2,3-DHBA = 2,3-dihydroxybenzoate
  CYP1A2,2C8,2C9,2D6,2E1,3A4 = any of Homologues of CYP2C19, Homologues of CYP2D6, Homologues of CYP2E1
  Homologues of CYP2C19 = any of CYP2C19 (cyp522A1), CYP2C19 (cyp516A1), CYP2C19 (cyp555A1), CYP2C19 (cyp515B1), CYP2C19 (cyp516B1), CYP2C19 (cyp515A1)
  Homologues of CYP2D6 = any of CYP2D6 (cyp522A1), CYP2D6 (cyp516A1), CYP2D6 (cyp555A1), CYP2D6 (cyp515B1), CYP2D6 (cyp516B1), CYP2D6 (cyp515A1)
  Homologues of CYP2E1 = any of CYP2E1 (cyp522A1), CYP2E1 (cyp516A1), CYP2E1 (cyp555A1), CYP2E1 (cyp515B1), CYP2E1 (cyp516B1), CYP2E1 (cyp515A1)
References, PMID: 25840124, 3342084

3. CYP2,3 cytochromes hydroxylate ST to 2,5-DHBA
Equation: O2 + ST (hepatocyte) => 2,5-DHBA + H2O
Location: endoplasmic reticulum lumen
Catalyst: CYP1A2,2C8,2C9,2D6,2E1,3A4 [endoplasmic reticulum membrane], monooxygenase activity
Where:
  2,5-DHBA = 2,5-dihydroxybenzoate
References, PMID: 25840124, 3342084

4. ABCC2, ABCC3 transport salicylate metabolites out of hepatic cells
Equation: salicylate metabolites [cytosol] + H2O [cytosol] + ATP [cytosol] => salicylate metabolites [extracellular region] + Pi [cytosol] + ADP [cytosol]
Catalyst: ABCC2, ABCC3 [plasma membrane], ABC-type transporter activity
Where:
  salicylate metabolites = any of gentisuric acid, SUA, 2,3-dihydroxybenzoate, 2,5-dihydroxybenzoate, SAAG, SAPG
  SUA = salicyluric acid
  SAAG = salicylic acyl beta-D-glucuronide (1-)
  SAPG = 1-salicylate O-glucuronide(1-)
  ABCC2, ABCC3 = any of ABCC2 (abcC8), ABCC3 (abcC8)
References, PMID: 10220572, 11581266

5. CES2 hydrolyzes ASA-
Equation: H2O + ASA- (GI cell) => H+ + acetate + ST (GI cell)
Location: endoplasmic reticulum lumen
Catalyst: Homologues of CES2, carboxylesterase activity (EC 3.1.1.1)
Where:
  ASA- (GI cell) = acetylsalicylate
  ST (GI cell) = salicylate
References, PMID: 5013373, 22674043, 16943252, 16837570, 7206363, 28677105, 16858120

Participating genes (13): D2, DDB_G0276969, DDB_G0279717, DDB_G0285555, DDB_G0291344, abcC8, cryS, cyp515A1, cyp515B1, cyp516A1, cyp516B1, cyp522A1, cyp555A1

Name of the pathway: Aspirin ADME
Reactome R-DDI-9749641; GO: xenobiotic metabolic process (GO:0006805)

Parent pathway: Drug ADME

References, PMID: 4208101, 602882, 3888490, 22674043, 1673839, 9210194, 4823623, 1980